AMP biosynthesis via salvage pathway in Liquorilactobacillus hordei DSM 19519

Class: Purine metabolism. Proteins placed by automatic annotation (unreviewed entries).

Sub-pathway: AMP from ADP
Step 1 of 1: adenylate kinase (EC 2.7.4.3). Genes: adk (FC92_GL000830, A0A0R1MLX6)
  AMP + ATP = 2 ADP [RHEA:12973]

Sub-pathway: AMP from adenine
Step 1 of 1: adenine phosphoribosyltransferase (EC 2.4.2.7). Genes: apt (FC92_GL001462, A0A0R1MJ52)
  AMP + diphosphate = 5-phospho-alpha-D-ribose 1-diphosphate + adenine [RHEA:16609]
